MapMan bin: Redox homeostasis > thiol-based redox regulation > thioredoxin activities > nucleoredoxin
Species: Pisum sativum
Database: MapMan bin assignment (PLAZA 5.0)
Identifier: 10.4.3.8
Parent bin: Redox homeostasis > thiol-based redox regulation > thioredoxin activities

Genes assigned to this bin (3):
- Psat5g023800
- Psat5g012480
- Psat0s3746g0080
